A KEGG organism pathway
Organism: Wolinella succinogenes (Prokaryotes > Bacteria > Campylobacterota > Wolinella)
Projected from a reference pathway through KEGG orthologs, so not all of it need apply to this organism.

[Genes]
- FLIE (WS1664): FLAGELLAR HOOK-BASAL BODY PROTEIN [K02408]
- FLIF (WS1999): FLAGELLAR BASAL-BODY M-RING PROTEIN FLIF [K02409]
- FLIG (WS1998): FLAGELLAR MOTOR SWITCH PROTEIN FLIG [K02410]
- FLIH (WS1997): PUTATIVE FLAGELLAR EXPORT APPARATUS [K02411]
- FLII (WS2207): FLAGELLUM-SPECIFIC ATP SYNTHASE [K02412; EC 7.4.2.8]
- WS1761: conserved hypothetical protein [K02414]
- FLIL (WS1970): HYPOTHETICAL PROTEIN-Flagellar basal body associated protein [K02415]
- WS1638: FLAGELLAR MOTOR SWITCH PROTEIN FLIM [K02416]
- FLIN (WS1058): PUTATIVE FLAGELLAR MOTOR SWITCH PROTEIN [K02417]
- fliY (WS1637): FLAGELLAR MOTOR SWITCH PROTEIN [K02417]
- FLIP (WS2093): FLAGELLAR BIOSYNTHESIS PROTEIN [K02419]
- FLIQ (WS1489): FLAGELLAR BIOSYNTHETIC PROTEIN [K02420]
- WS0191: FLAGELLAR BIOSYNTHETIC PROTEIN FLIR [K02421]
- FLBA (WS1053): FLAGELLAR BIOSYNTHESIS/REGULATION PROTEIN FLBA [K02400]
- FLHB (WS2009): FLAGELLAR BIOSYNTHETIC PROTEIN FLHB [K02401]
- WS0610: hypothetical protein [K02386]
- WS1667: FLAGELLAR BASAL-BODY ROD PROTEIN FLGB PROXIMAL ROD PROTEIN [K02387]
- WS1666: FLAGELLAR BASAL-BODY ROD PROTEIN FLGC PROXIMAL ROD PROTEIN [K02388]
- WS1760: FLAGELLAR BIOSYNTHESIS PROTEIN [K02389]
- WS1759: FLAGELLAR HOOK PROTEIN FLGE [K02390]
- FLGE (WS1758): FLAGELLAR HOOK PROTEIN [K02390]
- WS1801: FLAGELLAR BASAL-BODY ROD PROTEIN FLGG [K02391]
- FLGG_2 (WS1802): FLAGELLAR BASAL-BODY ROD PROTEIN DISTAL ROD PROTEIN [K02392]
- flgH (WS2105): FLAGELLAR L-RING PROTEIN FLGH [K02393]
- flgI (WS1592): FLAGELLAR P-RING PROTEIN [K02394]
- WS1591: hypothetical protein [K02395]
- HAP1 (WS0259): FLAGELLAR HOOK-ASSOCIATED PROTEIN 1 [K02396]
- WS0498: FLAGELLIN B HOMOLOG (FLA) [K02397]
- WS1756: conserved hypothetical protein [K09860]
- FLAG (WS1503): FLAGELLIN [K02406]
- FLA (WS1075): FLAGELLIN [K02406]
- FLAB (WS2198): FLAGELLIN B [K02406]
- fliD (WS0150): FLAGELLAR HOOK-ASSOCIATED PROTEIN 2 [K02407]
- WS0151: FLAGELLAR PROTEIN FLIS [K02422]
- WS2090: MOTILITY PROTEIN A-FLAGELLAR MOTOR COMPONENT [K02556]
- MOTB (WS0292): MOTB PROTEIN [K02557]
- MOTB (WS2092): HYPOTHETICAL PROTEIN-PUTATIVE FLAGELLAR MOTOR PROTEIN [K02557]
- RPOD (WS1890): RNA POLYMERASE SIGMA FACTOR [K03086]
- RPON (WS2100): RNA POLYMERASE SIGMA-54 FACTOR [K03092]
- RPON (WS1381): RNA POLYMERASE SIGMA-54 FACTOR [K03092]
- FLIA (WS1639): RNA POLYMERASE SIGMA FACTOR [K02405]

Name of this pathway: Flagellar assembly - Wolinella succinogenes
KEGG pathway wsu02040
Class: Cellular Processes > Cell motility
